One subsystem of EMBL GEMs Tepidanaerobacter acetatoxydans Re1, a genome-scale metabolic model of Tepidanaerobacter acetatoxydans Re1: 9 reactions.
The model file names no subsystems; reactions are grouped by the subsystem or pathway that their identifiers have in BiGG, VMH, KEGG or MetaCyc, so a group may be only a fragment of its pathway.

1. FASm220
   3 H+ + (S)-Methylmalonyl-CoA + 2 Nicotinamide adenine dinucleotide phosphate - reduced + Arachidic acid => CO2 + Coenzyme A + H2O + 2 Nicotinamide adenine dinucleotide phosphate + Methyl behenic acid  (cytosol)

2. FASm240
   3 H+ + (S)-Methylmalonyl-CoA + 2 Nicotinamide adenine dinucleotide phosphate - reduced + Methyl behenic acid => CO2 + Coenzyme A + H2O + 2 Nicotinamide adenine dinucleotide phosphate + Dimethyl lignoceric acid  (cytosol)

3. FASm260
   3 H+ + (S)-Methylmalonyl-CoA + 2 Nicotinamide adenine dinucleotide phosphate - reduced + Dimethyl lignoceric acid => CO2 + Coenzyme A + H2O + 2 Nicotinamide adenine dinucleotide phosphate + Tri-methyl hexacosanoate  (cytosol)

4. FASm280
   3 H+ + (S)-Methylmalonyl-CoA + 2 Nicotinamide adenine dinucleotide phosphate - reduced + Tri-methyl hexacosanoate => CO2 + Coenzyme A + H2O + 2 Nicotinamide adenine dinucleotide phosphate + Tetra-methyl octacosanoate  (cytosol)

5. PDIMAS
   2 H+ + 2 Tetra-methyl octacosanoate + Phthiocerol A => 2 H2O + Phthiocerol dimycocerosate A (Mtb)  (cytosol)

6. PREPTHS
   14 H+ + 2 Malonyl-CoA + 2 (S)-Methylmalonyl-CoA + 10 Nicotinamide adenine dinucleotide phosphate - reduced + Eicosanoyl-ACP (n-C20:0) => 2 CO2 + 4 Coenzyme A + 5 H2O + 10 Nicotinamide adenine dinucleotide phosphate + Phthiocerol precursor bound ACP  (cytosol)

7. PREPHACPH
   H2O + Phthiocerol precursor bound ACP => Acyl carrier protein + H+ + Phthiocerol precursor  (cytosol)

8. PHTHDLS
   H+ + Phthiocerol precursor => CO2 + Phthiodolone  (cytosol)

9. PHTHS
   S-Adenosyl-L-methionine + Nicotinamide adenine dinucleotide phosphate - reduced + Phthiodolone => S-Adenosyl-L-homocysteine + Nicotinamide adenine dinucleotide phosphate + Phthiocerol A  (cytosol)

Subsystem: Membrane Metabolism